Target: VWDE
Organism: Homo sapiens
Evidence: text mining, prediction, high-throughput screens or automatic expansion of pathway diagrams; not curated as such by hand
Identifier: Q8N2E2
Protein name: von Willebrand factor D and EGF domain-containing protein

Text-mined or predicted regulation:
- Transcription factors without a cited paper, each regulates transcription of VWDE: CEBPA, CTCF, E2F1, EGR1, ETS1, SOX2, STAT1, TFAP2C [PAZAR, DoRothEA confidence D]; CEBPB, EP300, FOSL2, FOXA1, FOXA2, HDAC2, HEY1, HNF4A, HNF4G, JUN, JUND, MAFF, MAFK, RAD21, RXRA, SP1, TCF12, TCF4, USF1 [ENCODE-distal]; CEBPG [ReMap, DoRothEA confidence D]

Intercellular roles and location: ecm, intracellular, secreted